Organism: Planococcus versutus. Proteins placed by automatic annotation (unreviewed entries).

Sub-pathway: (S)-dihydroorotate from bicarbonate
Step 1 of 3: carbamoyl-phosphate synthase (glutamine-hydrolyzing) (EC 6.3.5.5); glutaminase (EC 3.5.1.2). Genes: carA (I858_013055, A0A1B1S3Z5)
  hydrogencarbonate + L-glutamine + 2 ATP + H2O = carbamoyl phosphate + L-glutamate + 2 ADP + phosphate + 2 H(+) [RHEA:18633]
  L-glutamine + H2O = L-glutamate + NH4(+) [RHEA:15889]
Step 1 of 3: carbamoyl-phosphate synthase (glutamine-hydrolyzing) (EC 6.3.5.5); carbamoyl-phosphate synthase (ammonia) (EC 6.3.4.16). Genes: carB (I858_013060, A0A1B1S3Z6)
  hydrogencarbonate + L-glutamine + 2 ATP + H2O = carbamoyl phosphate + L-glutamate + 2 ADP + phosphate + 2 H(+) [RHEA:18633]
  hydrogencarbonate + NH4(+) + 2 ATP = carbamoyl phosphate + 2 ADP + phosphate + 2 H(+) [RHEA:18029]
Step 2 of 3: aspartate carbamoyltransferase (EC 2.1.3.2). Genes: pyrB (I858_013045, A0A1B1S404)
  carbamoyl phosphate + L-aspartate = N-carbamoyl-L-aspartate + phosphate + H(+) [RHEA:20013]
Step 3 of 3: dihydroorotase (EC 3.5.2.3). Genes: pyrC (I858_013050, A0A1B1S407)
  (S)-dihydroorotate + H2O = N-carbamoyl-L-aspartate + H(+) [RHEA:24296]

Sub-pathway: orotate from (S)-dihydroorotate (NAD(+) route)
Step 1 of 1: dihydroorotate dehydrogenase (NAD(+)) (EC 1.3.1.14). Genes: pyrD (I858_013070, A0A1B1S410)
  (S)-dihydroorotate + NAD(+) = orotate + NADH + H(+) [RHEA:13513]
  (S)-dihydroorotate + A = orotate + AH2 [RHEA:18073]

Sub-pathway: UMP from orotate
Step 1 of 2: orotate phosphoribosyltransferase (EC 2.4.2.10). Genes: pyrE (I858_013080, A0A1B1S401)
  orotidine 5'-phosphate + diphosphate = orotate + 5-phospho-alpha-D-ribose 1-diphosphate [RHEA:10380]
Step 2 of 2: orotidine-5'-phosphate decarboxylase (EC 4.1.1.23). Genes: pyrF (I858_013075, A0A1B1S453)
  orotidine 5'-phosphate + H(+) = UMP + CO2 [RHEA:11596]

Not placed at a step:
Other members. Genes: pyrK (I858_013065, A0A1B1S3Y0)

Pathway: UMP biosynthesis via de novo pathway (pyrimidine metabolism) in Planococcus versutus.
